Folate Metabolism in Bacillus litoralis C44
Subsystem of EMBL GEMs Bacillus litoralis C44, a genome-scale metabolic model of Bacillus litoralis C44. It holds 10 reactions and 9 genes.
The model file names no subsystems; reactions are grouped by the subsystem or pathway that their identifiers have in BiGG, VMH, KEGG or MetaCyc, so a group may be only a fragment of its pathway.

reaction | equation | compartment | EC | gene rule | PMID
AKP1: Alkaline phosphatase  Dihydroneopterin | 2-Amino-4-hydroxy-6-(erythro-1,2,3-trihydroxypropyl)dihydropteridine triphosphate + 3 H2O → Dihydroneopterin + 2 H+ + 3 Phosphate | cytosol | 3.1.3.1 | WP_066328569.1 | -
DHFOR2: Dihydrofolate reductase | 7,8-Dihydrofolate + NADP+ ⇌ NADPH + Folate | cytosol | - | WP_066332631.1 | -
GCALDD: Glycolaldehyde dehydrogenase | Glycolaldehyde + H2O + NAD+ → Glycolate + 2 H+ + NADH | cytosol | 1.2.1.21 | WP_066329009.1 | -
HPPK: 2-amino-4-hydroxy-6-hydroxymethyldihydropteridine diphosphokinase | ATP + 2 Amino 4 hydroxy 6 hydroxymethyl 7 8 dihydropteridine → AMP + H+ + 2 Amino 4 hydroxy 6 hydroxymethyl 7 8 dihydropteridine diphosphate | cytosol | - | WP_066333397.1 | -
FOLD3: Dihydropteroate synthase | 4-Aminobenzoate + 2 Amino 4 hydroxy 6 hydroxymethyl 7 8 dihydropteridine diphosphate → Dihydropteroate + Diphosphate | cytosol | 2.5.1.15 | WP_066333401.1 | -
MTHFD: Methylenetetrahydrofolate dehydrogenase (NADP) | 5,10-Methylenetetrahydrofolate + NADP+ ⇌ 5,10-Methenyltetrahydrofolate + NADPH | cytosol | 1.5.1.5 | WP_066335349.1 | -
MTHFC: Methenyltetrahydrofolate cyclohydrolase | H2O + 5,10-Methenyltetrahydrofolate ⇌ 10-Formyltetrahydrofolate + H+ | cytosol | 3.5.4.9 | WP_066332587.1 or WP_066335349.1 | -
FTHFD: Formyltetrahydrofolate deformylase | 10-Formyltetrahydrofolate + H2O → Formate + H+ + 5,6,7,8-Tetrahydrofolate | cytosol | 3.5.1.10 | WP_066338290.1 | -
FTHFLi: Formate-tetrahydrofolate ligase | ATP + Formate + 5,6,7,8-Tetrahydrofolate → 10-Formyltetrahydrofolate + ADP + Phosphate | cytosol | 6.3.4.3 | WP_066332587.1 | -
MTHFR3: 5 10 methylenetetrahydrofolatereductase  NADPH | 2 H+ + 5,10-Methylenetetrahydrofolate + NADPH → 5-Methyltetrahydrofolate + NADP+ | cytosol | 1.5.1.20 | WP_066336431.1 | -